Protoheme biosynthesis in Thermomonospora echinospora

Class: Porphyrin-containing compound metabolism. Proteins placed by automatic annotation (unreviewed entries).

Member: coproporphyrinogen III oxidase (coproporphyrin-forming) (EC 1.3.3.15). Genes: SAMN04489712_103201 (A0A1H5XDE9)
  coproporphyrinogen III + 3 O2 = coproporphyrin III + 3 H2O2 [RHEA:43436]
Member: coproporphyrin ferrochelatase (EC 4.99.1.9). Genes: cpfC (SAMN04489712_103296, A0A1H5XKI6)
  Fe-coproporphyrin III + 2 H(+) = coproporphyrin III + Fe(2+) [RHEA:49572]
